One subsystem of Merdicola_faecigallinarum_corn_gapFilled_adapted (ParkinsonLab/Chicken_microbiome), a genome-scale metabolic model of Candidatus Merdicola faecigallinarum: 33 reactions.

1. Butanoate:CoA ligase (AMP-forming), EC 6.2.1.3
   ATP + CoA + Butyrate => PPi + H+ + AMP + Butyryl-CoA  (cytosol)

2. Palmitate:CoA ligase (AMP-forming), EC 6.2.1.3
   ATP + CoA + Palmitate => PPi + H+ + AMP + Palmitoyl-CoA  (cytosol)

3. FACOAL140(ISO), EC 6.2.1.3
   ATP + CoA + fa1 => PPi + AMP + fa1coa  (cytosol)

4. FACOAL150(anteiso), EC 6.2.1.3
   ATP + CoA + fa4 => PPi + AMP + fa4coa  (cytosol)

5. FACOAL150(ISO), EC 6.2.1.3
   ATP + CoA + fa3 => PPi + AMP + fa3coa  (cytosol)

6. FACOAL160(ISO), EC 6.2.1.3
   ATP + CoA + fa6 => PPi + AMP + fa6coa  (cytosol)

7. FACOAL170(anteiso), EC 6.2.1.3
   ATP + CoA + fa12 => PPi + AMP + fa12coa  (cytosol)

8. FACOAL170(ISO), EC 6.2.1.3
   ATP + CoA + fa11 => PPi + AMP + fa11coa  (cytosol)

9. acyl-coenzyme A ligase, EC 6.2.1.3
   ATP + CoA + Myristic acid => PPi + H+ + AMP + Myristoyl-CoA  (cytosol)

10. fatty-acid-CoA ligase (decanoate transport via vectoral Co-A coupling), EC 6.2.1.3
   ATP [cytosol] + CoA [cytosol] + H+ [extracellular space] + Decanoate [extracellular space] => PPi [cytosol] + 2 H+ [cytosol] + AMP [cytosol] + Decanoyl-CoA [cytosol]

11. fatty-acid-CoA ligase (dodecanoate transport via vectoral Co-A coupling), EC 6.2.1.3
   ATP [cytosol] + CoA [cytosol] + H+ [extracellular space] + ddca [extracellular space] => PPi [cytosol] + 2 H+ [cytosol] + AMP [cytosol] + Lauroyl-CoA [cytosol]

12. fatty-acid-CoA ligase (tetradecanoate transport via vectoral Co-A coupling), EC 6.2.1.3
   ATP [cytosol] + CoA [cytosol] + H+ [extracellular space] + Myristic acid [extracellular space] => PPi [cytosol] + 2 H+ [cytosol] + AMP [cytosol] + Myristoyl-CoA [cytosol]

13. fatty-acid-CoA ligase (tetradecenoate transport via vectoral Co-A coupling), EC 6.2.1.3
   ATP [cytosol] + CoA [cytosol] + H+ [extracellular space] + tetradecenoate [extracellular space] => PPi [cytosol] + H+ [cytosol] + AMP [cytosol] + Tetradecenoyl-CoA [cytosol]

14. fatty-acid-CoA ligase (hexadecanoate transport via vectoral Co-A coupling), EC 6.2.1.3
   ATP [cytosol] + CoA [cytosol] + H+ [extracellular space] + Palmitate [extracellular space] => PPi [cytosol] + 2 H+ [cytosol] + AMP [cytosol] + Palmitoyl-CoA [cytosol]

15. fatty-acid-CoA ligase (hexadecenoate transport via vectoral Co-A coupling), EC 6.2.1.3
   ATP [cytosol] + CoA [cytosol] + H+ [extracellular space] + hexadecenoate [extracellular space] => PPi [cytosol] + H+ [cytosol] + AMP [cytosol] + Hexadecenoyl-CoA [cytosol]

16. fatty-acid-CoA ligase (octadecanoate transport via vectoral Co-A coupling), EC 6.2.1.3
   ATP [cytosol] + CoA [cytosol] + H+ [extracellular space] + ocdca [extracellular space] => PPi [cytosol] + 2 H+ [cytosol] + AMP [cytosol] + strcoa [cytosol]

17. fatty-acid-CoA ligase (octadecenoate transport via vectoral Co-A coupling), EC 6.2.1.3
   ATP [cytosol] + CoA [cytosol] + H+ [extracellular space] + octadecenoate [extracellular space] => PPi [cytosol] + H+ [cytosol] + AMP [cytosol] + Octadecenoyl-CoA [cytosol]

18. fatty-acid-CoA ligase (hexanoate transport via vectoral Co-A coupling), EC 6.2.1.3
   ATP [cytosol] + CoA [cytosol] + H+ [extracellular space] + Hexanoate [extracellular space] => PPi [cytosol] + 2 H+ [cytosol] + AMP [cytosol] + Hexanoyl-CoA [cytosol]

19. fatty-acid-CoA ligase (octanoate transport via vectoral Co-A coupling), EC 6.2.1.3
   ATP [cytosol] + CoA [cytosol] + H+ [extracellular space] + octanoate [extracellular space] => PPi [cytosol] + 2 H+ [cytosol] + AMP [cytosol] + Octanoyl-CoA [cytosol]

20. octanoyl-CoA ligase, EC 6.2.1.3
   ATP + CoA + octanoate => PPi + H+ + AMP + Octanoyl-CoA  (cytosol)

21. fatty-acid--CoA ligase (octadecynoate), EC 6.2.1.3
   ATP + CoA + octadecynoate => PPi + AMP + Octadecynoyl-CoA  (cytosol)

22. acyl-coenzyme A ligase, EC 6.2.1.3
   ATP + CoA + ocdca => PPi + H+ + AMP + strcoa  (cytosol)

23. acyl-coenzyme A ligase, EC 6.2.1.3
   ATP + CoA + ddca => PPi + H+ + AMP + Lauroyl-CoA  (cytosol)

24. fatty-acid--CoA ligase (decanoate), peroxisomal, EC 6.2.1.3
   ATP + CoA + Decanoate => PPi + H+ + AMP + Decanoyl-CoA  (cytosol)

25. fatty-acid--CoA ligase (Iso-C16:1), EC 6.2.1.3
   ATP + CoA + Fatty acid (Iso-C16:1) <=> PPi + H+ + AMP + Iso-C16:1 CoA  (cytosol)

26. fatty-acid--CoA ligase (anteiso-C17:1), EC 6.2.1.3
   ATP + CoA + Fatty acid (Anteiso-C17:1) <=> PPi + H+ + AMP + Anteiso-C17:1 CoA  (cytosol)

27. fatty-acid--CoA ligase (Iso-C17:1), EC 6.2.1.3
   ATP + CoA + Fatty acid (Iso-C17:1) <=> PPi + H+ + AMP + Iso-C17:1 CoA  (cytosol)

28. fatty-acid--CoA ligase (Iso-C14:0), EC 6.2.1.3
   ATP + CoA + fa1 => PPi + AMP + Iso-C14:0 CoA  (cytosol)

29. fatty-acid--CoA ligase (anteiso-C15:0), EC 6.2.1.3
   ATP + CoA + fa4 => PPi + AMP + Anteiso-C15:0 CoA  (cytosol)

30. fatty-acid--CoA ligase (Iso-C15:0), EC 6.2.1.3
   ATP + CoA + fa3 => PPi + AMP + Iso-C15:0 CoA  (cytosol)

31. fatty-acid--CoA ligase (Iso-C16:0), EC 6.2.1.3
   ATP + CoA + fa6 => PPi + AMP + Iso-C16:0 CoA  (cytosol)

32. fatty-acid--CoA ligase (Iso-C17:0), EC 6.2.1.3
   ATP + CoA + fa11 => PPi + AMP + Iso-C17:0 CoA  (cytosol)

33. acyl coa transferase (c18:1(c9)), EC 6.2.1.3
   ATP + CoA + Oleate => PPi + H+ + AMP + cis-octadec-9-enoyl-coa  (cytosol)

Subsystem: long-chain fatty acid activation